EMBL GEMs Mycobacterium riyadhense DSM 45176: Membrane bioenergetics
Organism: Mycobacterium riyadhense DSM 45176
3 reactions and 3 genes.
The model file names no subsystems; reactions are grouped by the subsystem or pathway that their identifiers have in BiGG, VMH, KEGG or MetaCyc, so a group may be only a fragment of its pathway.

- FMN + H+ + NADPH → NADP+ + Flavin mononucleotide reduced in the cytosol. FMN reductase  NADPH dependent, no gene assigned.
- 4 H+ [cytosol] + 0.5 O2 [cytosol] + Menaquinol 7 [cytosol] → H2O [cytosol] + 4 H+ [extracellular space] + Menaquinone 7 [cytosol]. Menauinol oxidase  72 protons, no gene assigned.
- H+ + NADH + Menaquinone 7 → NAD+ + Menaquinol 7 in the cytosol. NADH dehydrogenase  Menaquinone 7  no proton, encoded by AADZ78_RS13520 [WP_085249340_1] or AADZ78_RS13710 [WP_085249373_1] or AADZ78_RS21750 [WP_085253223_1].